GDP-alpha-D-mannose biosynthesis in Amphibalanus amphitrite

Class: Nucleotide-sugar biosynthesis. Proteins placed by automatic annotation (unreviewed entries).

Sub-pathway: alpha-D-mannose 1-phosphate from D-fructose 6-phosphate
Step 1 of 2: mannose-6-phosphate isomerase (EC 5.3.1.8). Genes: Mpi (FJT64_012219, A0A6A4V7C0)
  D-mannose 6-phosphate = D-fructose 6-phosphate [RHEA:12356]
Step 2 of 2: phosphomannomutase (EC 5.4.2.8). Genes: PMM_1 (FJT64_000984, A0A6A4VHY4), F52B11.2 (FJT64_004215, A0A6A4VXL8)
  alpha-D-mannose 1-phosphate = D-mannose 6-phosphate [RHEA:11140]

Not placed at a step:
Other members. Genes: FJT64_001437 (A0A6A4VYK8)
